A KEGG organism pathway
Organism: Monoglobus pectinilyticus (Prokaryotes > Bacteria > Clostridia > Monoglobus)
The steps and any description are KEGG's general ones. This genome's genes are matched to them by orthology.
Only part of this genome's gene assignments is listed here.

Reactions:
* Phosphatidate => CDP-diacylglycerol. CTP + Phosphatidate <=> Diphosphate + CDP-diacylglycerol (R01799, EC 2.7.7.41). Catalysed by phosphatidate cytidylyltransferase: B9O19_01374.
* 1,2-Diacyl-sn-glycerol => Phosphatidate. ATP + 1,2-Diacyl-sn-glycerol <=> ADP + Phosphatidate (R02240, EC 2.7.1.107). Catalysed by diacylglycerol kinase (ATP): B9O19_00810.
* sn-Glycero-3-phosphocholine => sn-Glycerol 3-phosphate + Choline. sn-Glycero-3-phosphocholine + H2O <=> Choline + sn-Glycerol 3-phosphate (R01030, EC 3.1.4.46). Catalysed by glycerophosphoryl diester phosphodiesterase: ugpQ (B9O19_01516).
* sn-Glycerol 3-phosphate <=> Glycerone phosphate. sn-Glycerol 3-phosphate + NAD+ <=> Glycerone phosphate + NADH + H+ (R00842, EC 1.1.1.94). Catalysed by glycerol-3-phosphate dehydrogenase (NAD(P)+): gpsA (B9O19_01669).
* 1-Acyl-sn-glycerol 3-phosphate => Phosphatidate. Phosphatidate + CoA <=> 1-Acyl-sn-glycerol 3-phosphate + Acyl-CoA (R02241, EC 2.3.1.51). Catalysed by 1-acyl-sn-glycerol-3-phosphate acyltransferase: B9O19_00268.
* sn-Glycerol 3-phosphate <=> Glycerone phosphate. sn-Glycerol 3-phosphate + NADP+ <=> Glycerone phosphate + NADPH + H+ (R00844, EC 1.1.1.94). Catalysed by glycerol-3-phosphate dehydrogenase (NAD(P)+): gpsA.
* sn-Glycerol 3-phosphate => 1-Acyl-sn-glycerol 3-phosphate. Acyl phosphate + sn-Glycerol 3-phosphate <=> 1-Acyl-sn-glycerol 3-phosphate + Orthophosphate (R12241, EC 2.3.1.275). Catalysed by acyl phosphate:glycerol-3-phosphate acyltransferase: B9O19_01668.
* sn-Glycero-3-phosphoethanolamine => Ethanolamine + sn-Glycerol 3-phosphate. sn-Glycero-3-phosphoethanolamine + H2O <=> Ethanolamine + sn-Glycerol 3-phosphate (R01470, EC 3.1.4.46). Catalysed by glycerophosphoryl diester phosphodiesterase: ugpQ.
* CDP-diacylglycerol => Phosphatidylglycerophosphate. CDP-diacylglycerol + sn-Glycerol 3-phosphate <=> CMP + Phosphatidylglycerophosphate (R01801, EC 2.7.8.5). Catalysed by CDP-diacylglycerol---glycerol-3-phosphate 3-phosphatidyltransferase: B9O19_01854.
* Phosphatidylglycerophosphate => Phosphatidylglycerol. Phosphatidylglycerophosphate + H2O <=> Phosphatidylglycerol + Orthophosphate (R02029, EC 3.1.3.27). Catalysed by phosphatidylglycerophosphatase: B9O19_00516.

The pathway described above: Glycerophospholipid metabolism - Monoglobus pectinilyticus
KEGG pathway mpec00564
Class: Metabolism > Lipid metabolism
